A KEGG organism pathway
Organism: Vibrio coralliilyticus RE98 (Prokaryotes > Bacteria > other Gammaproteobacteria > Vibrio)
Derived from the reference map by orthology, which does not show that the pathway is active here.

Reaction sequence 1:
1. 2-Oxoglutarate + Enzyme N6-(lipoyl)lysine => [Dihydrolipoyllysine-residue succinyltransferase] S-succinyldihydrolipoyllysine. 2-Oxoglutarate + Thiamin diphosphate <=> 3-Carboxy-1-hydroxypropyl-ThPP + CO2 (R00621, EC 1.2.4.2). Catalysed by 2-oxoglutarate dehydrogenase E1 component: IX92_03220. Then: 3-Carboxy-1-hydroxypropyl-ThPP + Enzyme N6-(lipoyl)lysine <=> [Dihydrolipoyllysine-residue succinyltransferase] S-succinyldihydrolipoyllysine + Thiamin diphosphate (R03316, EC 1.2.4.2). Catalysed by 2-oxoglutarate dehydrogenase E1 component: IX92_03220. Alternatively: 2-Oxoglutarate + Enzyme N6-(lipoyl)lysine <=> [Dihydrolipoyllysine-residue succinyltransferase] S-succinyldihydrolipoyllysine + CO2 (R01700, EC 1.2.4.2). Catalysed by 2-oxoglutarate dehydrogenase E1 component: IX92_03220.
2. [Dihydrolipoyllysine-residue succinyltransferase] S-succinyldihydrolipoyllysine <=> Succinyl-CoA + Enzyme N6-(dihydrolipoyl)lysine. Succinyl-CoA + Enzyme N6-(dihydrolipoyl)lysine <=> CoA + [Dihydrolipoyllysine-residue succinyltransferase] S-succinyldihydrolipoyllysine (R02570, EC 2.3.1.61). Catalysed by 2-oxoglutarate dehydrogenase E2 component (dihydrolipoamide succinyltransferase): IX92_03225.
3. Enzyme N6-(dihydrolipoyl)lysine <=> Enzyme N6-(lipoyl)lysine. Enzyme N6-(dihydrolipoyl)lysine + NAD+ <=> Enzyme N6-(lipoyl)lysine + NADH + H+ (R07618, EC 1.8.1.4). Catalysed by dihydrolipoyl dehydrogenase: IX92_12870, IX92_14195.
4. Succinyl-CoA <=> Succinate. ATP + Succinate + CoA <=> ADP + Orthophosphate + Succinyl-CoA (R00405, EC 6.2.1.5). Catalysed by succinyl-CoA synthetase alpha subunit: IX92_03235; succinyl-CoA synthetase beta subunit: sucC (IX92_03230).
5. Succinate <=> Fumarate. Quinone + Succinate <=> Hydroquinone + Fumarate (R02164, EC 1.3.5.1). Catalysed by succinate dehydrogenase flavoprotein subunit: sdhA (IX92_03210); succinate dehydrogenase iron-sulfur subunit: sdhB (IX92_03215); succinate dehydrogenase membrane anchor subunit: sdhD (IX92_03205); succinate dehydrogenase flavoprotein subunit: IX92_15050; succinate dehydrogenase iron-sulfur subunit: IX92_15055; succinate dehydrogenase subunit D: IX92_15065.
6. Fumarate <=> (S)-Malate. (S)-Malate <=> Fumarate + H2O (R01082, EC 4.2.1.2). Catalysed by fumarate hydratase, class I: IX92_05540; fumarate hydratase, class II: aspA (IX92_18360).
7. (S)-Malate <=> Oxaloacetate. (S)-Malate + NAD+ <=> Oxaloacetate + NADH + H+ (R00342, EC 1.1.1.37). Catalysed by malate dehydrogenase: IX92_01165.

Reaction sequence 2:
1. Oxaloacetate + Acetyl-CoA <=> Citrate. Citrate + CoA <=> Acetyl-CoA + H2O + Oxaloacetate (R00351, EC 2.3.3.1, 2.3.3.5). Catalysed by citrate synthase: gltA (IX92_03195); 2-methylcitrate synthase: IX92_06665.
2. Citrate <=> Isocitrate. Citrate <=> cis-Aconitate + H2O (R01325, EC 4.2.1.3). Catalysed by aconitate hydratase 2 / 2-methylisocitrate dehydratase: IX92_12785. Then: Isocitrate <=> cis-Aconitate + H2O (R01900, EC 4.2.1.3). Catalysed by aconitate hydratase 2 / 2-methylisocitrate dehydratase: IX92_12785. Alternatively: Citrate <=> Isocitrate (R01324, EC 4.2.1.3). Catalysed by aconitate hydratase 2 / 2-methylisocitrate dehydratase: IX92_12785.
3. Isocitrate => 2-Oxoglutarate. Isocitrate + NADP+ <=> Oxalosuccinate + NADPH + H+ (R01899, EC 1.1.1.42). Catalysed by isocitrate dehydrogenase: IX92_09985. Then: Oxalosuccinate <=> 2-Oxoglutarate + CO2 (R00268, EC 1.1.1.42). Catalysed by isocitrate dehydrogenase: IX92_09985. Alternatively: Isocitrate + NADP+ <=> 2-Oxoglutarate + CO2 + NADPH + H+ (R00267, EC 1.1.1.42). Catalysed by isocitrate dehydrogenase: IX92_09985.

Reaction sequence 3:
1. Pyruvate + Thiamin diphosphate => 2-(alpha-Hydroxyethyl)thiamine diphosphate. Pyruvate + Thiamin diphosphate <=> 2-(alpha-Hydroxyethyl)thiamine diphosphate + CO2 (R00014, EC 1.2.4.1). Catalysed by pyruvate dehydrogenase E1 component: aceE (IX92_12880).
2. 2-(alpha-Hydroxyethyl)thiamine diphosphate + Enzyme N6-(lipoyl)lysine <=> [Dihydrolipoyllysine-residue acetyltransferase] S-acetyldihydrolipoyllysine + Thiamin diphosphate (R03270, EC 1.2.4.1). Catalysed by pyruvate dehydrogenase E1 component: aceE.
3. [Dihydrolipoyllysine-residue acetyltransferase] S-acetyldihydrolipoyllysine <=> Acetyl-CoA + Enzyme N6-(dihydrolipoyl)lysine. Acetyl-CoA + Enzyme N6-(dihydrolipoyl)lysine <=> CoA + [Dihydrolipoyllysine-residue acetyltransferase] S-acetyldihydrolipoyllysine (R02569, EC 2.3.1.12). Catalysed by pyruvate dehydrogenase E2 component (dihydrolipoyllysine-residue acetyltransferase): aceF (IX92_12875).
- Alternative to steps 1-3: Pyruvate => Acetyl-CoA. Pyruvate + CoA + NAD+ <=> Acetyl-CoA + CO2 + NADH + H+ (R00209, EC 1.2.1.104). Catalysed by pyruvate dehydrogenase E1 component: aceE; dihydrolipoyl dehydrogenase: IX92_12870, IX92_14195; pyruvate dehydrogenase E2 component (dihydrolipoyllysine-residue acetyltransferase): aceF.
4. Enzyme N6-(dihydrolipoyl)lysine <=> Enzyme N6-(lipoyl)lysine. Reaction R07618 (IX92_12870, IX92_14195), as in step 3 of reaction sequence 1.

Further reactions:
- Oxaloacetate => Phosphoenolpyruvate. ATP + Oxaloacetate <=> ADP + Phosphoenolpyruvate + CO2 (R00341, EC 4.1.1.49). Catalysed by phosphoenolpyruvate carboxykinase (ATP): IX92_15640.

The pathway described above: Citrate cycle (TCA cycle) - Vibrio coralliilyticus RE98
KEGG pathway vcy00020
Class: Metabolism > Carbohydrate metabolism

The citrate cycle (TCA cycle, Krebs cycle) is an important aerobic pathway for the final steps of the oxidation of carbohydrates and fatty acids. The cycle starts with acetyl-CoA, the activated form of acetate, derived from glycolysis and pyruvate oxidation for carbohydrates and from beta oxidation of fatty acids. The two-carbon acetyl group in acetyl-CoA is transferred to the four-carbon compound of oxaloacetate to form the six-carbon compound of citrate. In a series of reactions two carbons in citrate are oxidized to CO2 and the reaction pathway supplies NADH for use in the oxidative phosphorylation and other metabolic processes. The pathway also supplies important precursor metabolites including 2-oxoglutarate. At the end of the cycle the remaining four-carbon part is transformed back to oxaloacetate. According to the genome sequence data, many organisms seem to lack genes for the full cycle, but contain genes for specific segments.

Modules complete in this genome:
- Citrate cycle, first carbon oxidation, oxaloacetate => 2-oxoglutarate (M00010)
- Citrate cycle, second carbon oxidation, 2-oxoglutarate => oxaloacetate (M00011)
- Gluconeogenesis, oxaloacetate => fructose-6P (M00003)
- Pyruvate oxidation, pyruvate => acetyl-CoA (M00307)
- Methylcitrate cycle (M00982)
